# Thiamine metabolism - Nitratireductor kimnyeongensis
KEGG pathway nki00730
Organism: Nitratireductor kimnyeongensis (Prokaryotes > Bacteria > Alphaproteobacteria > Nitratireductor)
Projected from a reference pathway through KEGG orthologs, so not all of it need apply to this organism.
Only part of this genome's gene assignments is listed here.
Class: Metabolism > Metabolism of cofactors and vitamins

[Reactions]
* Aminoimidazole ribotide => 4-Amino-2-methyl-5-(phosphooxymethyl)pyrimidine. Aminoimidazole ribotide + S-Adenosyl-L-methionine <=> 4-Amino-2-methyl-5-(phosphooxymethyl)pyrimidine + 5'-Deoxyadenosine + L-Methionine + Formate + CO (R03472, EC 4.1.99.17). Catalysed by phosphomethylpyrimidine synthase: thiC (KW403_18325).
* Glycine => Iminoglycine. Glycine + Oxygen <=> Iminoglycine + Hydrogen peroxide (R07463, EC 1.4.3.19). Catalysed by glycine oxidase: thiO (KW403_18330).
* Thiamine => Thiamin diphosphate. ATP + Thiamine <=> AMP + Thiamin diphosphate (R00619, EC 2.7.6.2). Catalysed by thiamine pyrophosphokinase: KW403_05750.
* Thiamin diphosphate => Thiamin triphosphate. Thiamin diphosphate + ADP <=> Thiamin triphosphate + AMP (R11319, EC 2.7.4.3). Catalysed by adenylate kinase: KW403_17850.
* D-Glyceraldehyde 3-phosphate + Pyruvate => 1-Deoxy-D-xylulose 5-phosphate. Pyruvate + D-Glyceraldehyde 3-phosphate <=> 1-Deoxy-D-xylulose 5-phosphate + CO2 (R05636, EC 2.2.1.7). Catalysed by 1-deoxy-D-xylulose-5-phosphate synthase: dxs (KW403_14115).
